EMBL GEMs Microtetraspora malaysiensis NBRC 100735: Sulfur metabolism
Organism: Microtetraspora malaysiensis NBRC 100735
6 reactions and 3 genes.
The model file names no subsystems; reactions are grouped by the subsystem or pathway that their identifiers have in BiGG, VMH, KEGG or MetaCyc, so a group may be only a fragment of its pathway.

1. FMNH2 dependent monooxygenase (FDMOtau)
   Reduced FMN + O2 + Taurine → Aminoacetaldehyde + FMN + H+ + H2O + Sulfite  (cytosol)

2. Aminoacetaldehyde oxidation (ALDD31)
   Aminoacetaldehyde + H2O + NAD+ → Glycine + 2 H+ + NADH  (cytosol)
   Genes: WP_067140733.1

3. Thiosulfate Reductase (TSULR3e), EC 2.8.1.3
   2 Reduced glutathione + Thiosulfate ⇌ Oxidized glutathione + Hydrogen sulfide + Sulfite  (cytosol)

4. MSHAMID
   H2O + Bimane conjugated mycothiol (mtb) → 1D-myo-inositol 2-deoxy-D-glucopyranoside + Acetyl-cystine-bimane  (cytosol)
   Genes: WP_067135409.1

5. Mycothiol synthase (MSHS)
   Acetyl-CoA + Cys-1D-myo-inositol 2-deoxy-D-glucopyranoside → CoA + Mycothiol (reduced)  (cytosol)
   Genes: WP_067143023.1

6. Metanesulfonate reductase  NADPH2 (MSULR), EC 1.8.2.2
   3 H2O + 3 NADP+ + Methanethiol ⇌ 4 H+ + Methanesulfonate + 3 NADPH  (cytosol)